Butanoate metabolism - Ereboglobus luteus
KEGG pathway elut00650
Organism: Ereboglobus luteus (Prokaryotes > Bacteria > Verrucomicrobiota > Ereboglobus)
Genes are placed on KEGG's reference pathway by orthology. The organism may not use every step.
Class: Metabolism > Carbohydrate metabolism

[Reactions]
* Succinate <=> Fumarate. Quinone + Succinate <=> Hydroquinone + Fumarate (R02164, EC 1.3.5.1). Catalysed by succinate dehydrogenase flavoprotein subunit: sdhA (CKA38_07950); succinate dehydrogenase iron-sulfur subunit: CKA38_07945; succinate dehydrogenase cytochrome b subunit: CKA38_07955.
* Pyruvate => (S)-2-Acetolactate. (S)-2-Acetolactate + CO2 <=> 2 Pyruvate (R00226, EC 2.2.1.6). Catalysed by acetolactate synthase I/II/III large subunit: ilvB (CKA38_01415), ilvB (CKA38_13760); acetolactate synthase I/III small subunit: CKA38_08725, ilvN (CKA38_13765).
* Pyruvate => Acetyl-CoA. 2 Reduced ferredoxin + Acetyl-CoA + CO2 + 2 H+ <=> 2 Oxidized ferredoxin + Pyruvate + CoA (R01196, EC 1.2.7.1). Catalysed by pyruvate-ferredoxin/flavodoxin oxidoreductase: nifJ (CKA38_09345).
* Crotonoyl-CoA => Butanoyl-CoA. Butanoyl-CoA + NAD+ <=> Crotonoyl-CoA + NADH + H+ (R01171, EC 1.3.1.44). Catalysed by enoyl-[acyl-carrier protein] reductase / trans-2-enoyl-CoA reductase (NAD+): CKA38_08005.
* Glutaconyl-1-CoA => Crotonoyl-CoA. Glutaconyl-1-CoA <=> Crotonoyl-CoA + CO2 (R03028, EC 1.3.8.6, 7.2.4.5). Catalysed by carboxybiotin decarboxylase: CKA38_12025, CKA38_13890; glutaconyl-CoA/methylmalonyl-CoA decarboxylase subunit gamma: CKA38_02450.
